Dimethylallyl diphosphate biosynthesis in Lates calcarifer

Class: Isoprenoid biosynthesis. Proteins placed by automatic annotation (unreviewed entries).

Sub-pathway: dimethylallyl diphosphate from isopentenyl diphosphate
Step 1 of 1: isopentenyl-diphosphate Delta-isomerase (EC 5.3.3.2). Genes: IDI2 (A0A4W6G3K5)
  isopentenyl diphosphate = dimethylallyl diphosphate [RHEA:23284]
